Pathway: Other glycan degradation - Gynuella sunshinyii
KEGG pathway gsn00511
Organism: Gynuella sunshinyii (Prokaryotes > Bacteria > other Gammaproteobacteria > Gynuella)
Projected from a reference pathway through KEGG orthologs, so not all of it need apply to this organism.
Class: Metabolism > Glycan biosynthesis and metabolism

[Genes]
  YC6258_01245: beta-galactosidase/beta-glucuronidase [K01190; EC 3.2.1.23]
  YC6258_04944: alpha-mannosidase [K01191; EC 3.2.1.24]
  YC6258_03519: beta-galactosidase/beta-glucuronidase [K01192; EC 3.2.1.25]
